Hypercholesterolemia (SMP0125641)

Organism: Homo sapiens
Category: Disease

Description:
Hypercholesterolemia, also called elevated cholesterol, is an autosomal dominant disorder caused by a defective LDLR gene. The LDLR gene codes for a receptor that binds to low-density lipoprotein which are carriers of cholesterol in the blood. The mutation on the LDLR gene causes the removal of cholesterol from the bloodstream to be limited, resulting in a buildup of cholesterol in the blood. This disorder is characterized by a large accumulation of cholesterol in the blood. Symptoms of the disorder include angina, tendon xanthomas increased risk of cardiac arrest. Treatment with atorvastatin, simvastatin or rosuvastatin, in combination with a heart healthy diet and regular exercise is very effective. It is estimated that hypercholesterolemia affects 1 in 500 individuals in most countries.

Reactions among these elements:
1. 7-Dehydrodesmosterol + NADPH <=> 7-Dehydrocholesterol + NADP; enzyme: Delta(24)-sterol reductase (DHCR24)
2. 7-Dehydrocholesterol + NADPH => Cholesterol + NADP; enzyme: 3-beta-hydroxysteroid-Delta(8),Delta(7)-isomerase (EBP)
3. Cholesterol + NADP <=> Desmosterol + Hydrogen Ion + NADPH; enzyme: Delta(24)-sterol reductase (DHCR24)
4. Desmosterol + NADP => Cholesterol + Hydrogen Ion + NADPH; enzyme: Delta(24)-sterol reductase (DHCR24)
5. Cholesterol + Fatty acid => Cholesterol Ester + Water; enzyme: Sterol O-acyltransferase 1 (SOAT1), Lysosomal acid lipase/cholesteryl ester hydrolase (LIPA)
6. 7-Dehydrocholesterol => Vitamin D3
7. 7-Dehydrocholesterol => 8-Dehydrocholesterol
8. 2 Acetyl-CoA <=> Acetoacetyl-CoA + Coenzyme A; enzyme: Acetyl-CoA acetyltransferase, cytosolic (ACAT2)
9. Acetyl-CoA + Acetoacetyl-CoA + Water => 3-Hydroxy-3-methylglutaryl-CoA + Coenzyme A; enzyme: Hydroxymethylglutaryl-CoA synthase, mitochondrial (HMGCS2)
10. 3-Hydroxy-3-methylglutaryl-CoA + NADPH => Mevalonic acid + NADP + Coenzyme A; enzyme: 3-Hydroxy-3-methylglutaryl-coenzyme A reductase (HMGCR), 3-hydroxy-3-methylglutaryl-coenzyme A reductase
11. Mevalonic acid + Adenosine triphosphate => Mevalonic acid-5P + Adenosine diphosphate; enzyme: Mevalonate kinase (MVK)
12. Adenosine triphosphate + Mevalonic acid-5P => Adenosine diphosphate + (R)-5-Diphosphomevalonic acid; enzyme: Phosphomevalonate kinase (PMVK)
13. Adenosine triphosphate + (R)-5-Diphosphomevalonic acid => Adenosine diphosphate + Phosphate + Isopentenyl pyrophosphate + Carbon dioxide; enzyme: Diphosphomevalonate decarboxylase (MVD)
14. Isopentenyl pyrophosphate <=> Dimethylallylpyrophosphate; enzyme: Isopentenyl-diphosphate Delta-isomerase 1 (IDI1)
15. Dimethylallylpyrophosphate + Isopentenyl pyrophosphate => Geranyl-PP + Pyrophosphate; enzyme: Farnesyl pyrophosphate synthase (FDPS), Geranylgeranyl pyrophosphate synthase (GGPS1)
16. Geranyl-PP + Isopentenyl pyrophosphate => Farnesyl pyrophosphate + Pyrophosphate; enzyme: Farnesyl pyrophosphate synthase (FDPS), Geranylgeranyl pyrophosphate synthase (GGPS1)
17. 2 Farnesyl pyrophosphate + NADPH => Squalene + NADP + 2 Pyrophosphate; enzyme: Squalene synthase (FDFT1), squalene synthase
18. Squalene + Oxygen + NADPH => (S)-2,3-Epoxysqualene + Water + NADP; enzyme: Squalene monooxygenase (SQLE), squalene monooxygenase
19. (S)-2,3-Epoxysqualene => Lanosterol; enzyme: Lanosterol synthase (LSS)
20. Lanosterol + NADPH <=> 24,25-Dihydrolanosterol + NADP; enzyme: Delta(24)-sterol reductase (DHCR24)
21. Lanosterol + 3 Oxygen + 3 NADPH => 4,4-Dimethylcholesta-8,14,24-trienol + Formic acid + 3 NADP + 4 Water; enzyme: Lanosterol 14-alpha demethylase (CYP51A1)
22. 4,4-Dimethylcholesta-8,14,24-trienol + NADPH => 4,4-Dimethyl-5a-cholesta-8,24-dien-3-b-ol + NADP; enzyme: Delta(14)-sterol reductase (TM7SF2)
23. 4,4-Dimethyl-5a-cholesta-8,24-dien-3-b-ol + NADPH => 4,4-Dimethyl-5a-cholesta-8-en-3b-ol + NADP; enzyme: Delta(24)-sterol reductase (DHCR24)
24. 4,4-Dimethyl-5a-cholesta-8,24-dien-3-b-ol + 3 NADPH + 3 Oxygen => 4a-Methylzymosterol-4-carboxylic acid + 3 NADP + 4 Water; enzyme: Methylsterol monooxygenase 1 (MSMO1)
25. 4a-Methylzymosterol-4-carboxylic acid + NADP => 3-Keto-4-methylzymosterol + NADPH + Carbon dioxide; enzyme: Sterol-4-alpha-carboxylate 3-dehydrogenase, decarboxylating (NSDHL)
26. 3-Keto-4-methylzymosterol + NADPH => 4a-Methylzymosterol + NADP; enzyme: 3-keto-steroid reductase (HSD17B7)
27. 4a-Methylzymosterol => Zymosterol intermediate 2
28. Zymosterol intermediate 2 => 5a-Cholesta-7,24-dien-3b-ol; enzyme: 3-beta-hydroxysteroid-Delta(8),Delta(7)-isomerase (EBP)
29. 5a-Cholesta-7,24-dien-3b-ol + NADPH <=> Lathosterol + NADP; enzyme: Delta(24)-sterol reductase (DHCR24)
30. Lathosterol => 5a-Cholest-8-en-3b-ol; enzyme: 3-beta-hydroxysteroid-Delta(8),Delta(7)-isomerase (EBP)
31. Lathosterol + NADPH + Oxygen <=> 7-Dehydrocholesterol + NADP + 2 Water; enzyme: Lathosterol oxidase (SC5D)
32. Zymosterol intermediate 2 + NADPH => 5a-Cholest-8-en-3b-ol + NADP; enzyme: Delta(24)-sterol reductase (DHCR24)
33. 3-Keto-4-methylzymosterol + NADP => 4a-Methylzymosterol + NADPH + Hydrogen Ion; enzyme: 3-keto-steroid reductase (HSD17B7)
34. Isopentenyl pyrophosphate => Geranyl-PP; enzyme: Farnesyl pyrophosphate synthase (FDPS)
35. Acetoacetyl-CoA => 3-Hydroxy-3-methylglutaryl-CoA; enzyme: Hydroxymethylglutaryl-CoA synthase, mitochondrial (HMGCS2)
36. 2 Acetyl-CoA <=> Acetoacetyl-CoA; enzyme: Acetyl-CoA acetyltransferase, cytosolic (ACAT2)

Proteins:
ATP-binding cassette sub-family A member 1 (ABCA1, O95477); Acetyl-CoA acetyltransferase, cytosolic (ACAT2, Q9BWD1); Hydroxymethylglutaryl-CoA synthase, mitochondrial (HMGCS2, P54868); Mevalonate kinase (MVK, Q03426); Phosphomevalonate kinase (PMVK, Q15126); Diphosphomevalonate decarboxylase (MVD, P53602); Isopentenyl-diphosphate Delta-isomerase 1 (IDI1, Q13907); Farnesyl pyrophosphate synthase (FDPS, P14324); Geranylgeranyl pyrophosphate synthase (GGPS1, O95749); Squalene synthase (FDFT1, P37268); Squalene monooxygenase (SQLE, Q14534); Lanosterol synthase (LSS, P48449); Delta(24)-sterol reductase (DHCR24, Q15392); Lanosterol 14-alpha demethylase (CYP51A1, Q16850); Delta(14)-sterol reductase (TM7SF2, O76062); Methylsterol monooxygenase 1 (MSMO1, Q15800); Sterol-4-alpha-carboxylate 3-dehydrogenase, decarboxylating (NSDHL, Q15738); 3-keto-steroid reductase (HSD17B7, P56937); 3-beta-hydroxysteroid-Delta(8),Delta(7)-isomerase (EBP, Q15125); Lathosterol oxidase (SC5D, O75845); 3-Hydroxy-3-methylglutaryl-coenzyme A reductase (HMGCR, P04035); Sterol O-acyltransferase 1 (SOAT1, P35610); Lysosomal acid lipase/cholesteryl ester hydrolase (LIPA, P38571)

Compounds and other labels in the diagram:
(R)-5-Diphosphomevalonic acid; (S)-2,3-Epoxysqualene; 24,25-Dihydrolanosterol; 3-Hydroxy-3-methylglutaryl-CoA; 3-Keto-4-methylzymosterol; 4,4-Dimethyl-5a-cholesta-8,24-dien-3-b-ol; 4,4-Dimethyl-5a-cholesta-8-en-3b-ol; 4,4-Dimethylcholesta-8,14,24-trienol; 4a-Methylzymosterol; 4a-Methylzymosterol-4-carboxylic acid; 5a-Cholest-8-en-3b-ol; 5a-Cholesta-7,24-dien-3b-ol; 7-Dehydrocholesterol; 7-Dehydrodesmosterol; 8-Dehydrocholesterol; Acetoacetyl-CoA; Acetyl-CoA; Adenosine diphosphate; Adenosine triphosphate; Bile Acid ; Carbon dioxide; Cholesterol; Cholesterol Ester; Coenzyme A; Desmosterol; Dimethylallylpyrophosphate; FAD; Farnesyl pyrophosphate; Fatty acid; Formic acid; Geranyl-PP; HMG-CoA; Isopentenyl pyrophosphate; Lanosterol; Lathosterol; Magnesium; Mevalonic acid; Mevalonic acid-5P; NADP; NADPH; Oxygen; Phosphate; Pyrophosphate; Pyruvate; Squalene; Vitamin D3; Water; Zymosterol intermediate 2

References:
PMID 12436245, PMID 6524599, PMID 5097684, PMID 29083750, PMID 12602122, PMID 7911016, PMID 14702039, PMID 14574404, PMID 11313768